TRNA-queuosine biosynthesis in Legionella beliardensis

Class: tRNA modification. Proteins placed by automatic annotation (unreviewed entries).

Member: preQ1 synthase (EC 1.7.1.13). Genes: queF (NCTC13315_02488, A0A378I423)
  7-aminomethyl-7-carbaguanine + 2 NADP(+) = 7-cyano-7-carbaguanine + 2 NADPH + 3 H(+) [RHEA:13409]
Member: S-adenosylmethionine:tRNA ribosyltransferase-isomerase (EC 2.4.99.17). Genes: queA (NCTC13315_01893, A0A378I2Y9)
  7-aminomethyl-7-carbaguanosine(34) in tRNA + S-adenosyl-L-methionine = epoxyqueuosine(34) in tRNA + adenine + L-methionine + 2 H(+) [RHEA:32155]
Member: epoxyqueuosine reductase (EC 1.17.99.6). Genes: queH (NCTC13315_02444, A0A378I3Y2)
  epoxyqueuosine(34) in tRNA + AH2 = queuosine(34) in tRNA + A + H2O [RHEA:32159]
